Organism: Nocardioides jishulii. Proteins placed by automatic annotation (unreviewed entries).

Sub-pathway: 1-deoxy-D-xylulose 5-phosphate from D-glyceraldehyde 3-phosphate and pyruvate
Step 1 of 1: 1-deoxy-D-xylulose-5-phosphate synthase (EC 2.2.1.7). Genes: dxs (FC770_13505, A0A4V5TK18)
  D-glyceraldehyde 3-phosphate + pyruvate + H(+) = 1-deoxy-D-xylulose 5-phosphate + CO2 [RHEA:12605]

Pathway: 1-deoxy-D-xylulose 5-phosphate biosynthesis (metabolic intermediate biosynthesis) in Nocardioides jishulii.
